Menaquinone biosynthesis in Desulfobacca acetoxidans DSM 11109

Genome GCF_000195295.1 (Thermodesulfobacteriota); 6 of 12 orthologous groups present.

- MenH, 2-succinyl-6-hydroxy-2,4-cyclohexadiene-1-carboxylate synthase (COG0596; EC 4.2.99.20): DESAC_RS13275 (WP_013707593.1, 281 aa), DESAC_RS14260 (WP_218915691.1, 247 aa), DESAC_RS15620 (WP_083800177.1, 231 aa)
- MenE/FadK, O-succinylbenzoic acid-CoA ligase (COG0318; EC 6.2.1.26): DESAC_RS02235 (WP_013705448.1, 557 aa)
- FadM, 1,4-dihydroxy-2-naphthoyl-CoA hydrolase (COG0824; EC 3.1.2.28): DESAC_RS05645 (WP_013706112.1, 147 aa), DESAC_RS15205 (WP_013706392.1, 137 aa)
- MenA, 1,4-dihydroxy-2-naphthoate polyprenyltransferase (COG1575; EC 2.5.1.74): DESAC_RS12165 (WP_013707373.1, 301 aa)
- MqnA, Chorismate dehydratase (COG1427; EC 4.2.1.151): DESAC_RS07005 (WP_013706375.1, 289 aa)
- MtnN, Futalosine hydrolase (COG0775; EC 3.2.2.26): DESAC_RS05655 (WP_013706114.1, 247 aa)
Not found in this genome: MenF (COG1169), MenD (COG1165), MenC (COG1441), MenB (COG0447), Add (COG1816), MqnD (COG2107)
